# Polyketide sugar unit biosynthesis - Bacteroides nordii
KEGG pathway bno00523
Organism: Bacteroides nordii (Prokaryotes > Bacteria > Bacteroidota > Bacteroides)
Projected from a reference pathway through KEGG orthologs, so not all of it need apply to this organism.
Class: Metabolism > Metabolism of terpenoids and polyketides

## dTDP-L-Rha biosynthesis, Glc-1P => dTDP-L-Rha (module M00793, complete in this genome)
1. D-Glucose 1-phosphate => dTDP-glucose. dTTP + D-Glucose 1-phosphate <=> Diphosphate + dTDP-glucose (R02328, EC 2.7.7.24). Catalysed by glucose-1-phosphate thymidylyltransferase: rfbA (K8P02_10280), rfbA (K8P02_11070), rfbA (K8P02_13390).
2. dTDP-glucose => dTDP-4-oxo-6-deoxy-D-glucose. dTDP-glucose <=> dTDP-4-oxo-6-deoxy-D-glucose + H2O (R06513, EC 4.2.1.46). Catalysed by dTDP-glucose 4,6-dehydratase: rfbB (K8P02_10295), rfbB (K8P02_13385).
3. dTDP-4-oxo-6-deoxy-D-glucose <=> dTDP-4-dehydro-beta-L-rhamnose (R06514, EC 5.1.3.13). Catalysed by dTDP-4-dehydrorhamnose 3,5-epimerase: rfbC (K8P02_07625), rfbC (K8P02_10285), rfbC (K8P02_11065).
4. dTDP-4-dehydro-beta-L-rhamnose => dTDP-L-rhamnose. dTDP-L-rhamnose + NADP+ <=> dTDP-4-dehydro-beta-L-rhamnose + NADPH + H+ (R02777, EC 1.1.1.133). Catalysed by dTDP-4-dehydrorhamnose reductase: rfbD (K8P02_08275), rfbD (K8P02_10290), rfbD (K8P02_12465).

## Compounds on the reference map, across all species
D-Glucose 1-phosphate; dTDP-4-dehydro-beta-L-rhamnose; dTDP-glucose; dTDP-6-deoxy-beta-L-talose; dTDP-L-rhamnose; dTDP-4-amino-4,6-dideoxy-D-glucose; dTDP-D-glucuronate; dTDP-3,4-dioxo-2,6-dideoxy-D-glucose; dTDP-D-fucose; dTDP-4-dimethylamino-4,6-dideoxy-5-C-methyl-D-allose; dTDP-4-oxo-5-C-methyl-L-rhamnose; dTDP-4-amino-4,6-dideoxy-5-C-methyl-D-allose; dTDP-4-oxo-6-deoxy-D-glucose; dTDP-3-oxo-6-deoxy-D-glucose; dTDP-3-oxo-4,6-dideoxy-D-glucose; dTDP-3-amino-3,4,6-trideoxy-D-glucose; dTDP-D-desosamine; dTDP-6-deoxy-D-allose; dTDP-3-methyl-4-oxo-2,6-dideoxy-L-allose; dTDP-L-mycarose; Maltol; dTDP-L-megosamine; dTDP-L-olivose; dTDP-L-oleandrose; dTDP-4-oxo-2,6-dideoxy-D-glucose; dTDP-3-amino-3,6-dideoxy-D-glucose; dTDP-4-oxo-6-deoxy-D-allose; dTDP-4-oxo-2,6-dideoxy-L-mannose; dTDP-4-oxo-2,6-dideoxy-D-allose; dTDP-D-mycaminose; dTDP-3-amino-2,3,6-trideoxy-4-keto-D-glucose; dTDP-5-dimethyl-L-lyxose; dTDP-3-oxo-2,6-dideoxy-D-glucose; dTDP-2,6-dideoxy-D-kanosamine; dTDP-D-angolosamine; dTDP-4-oxo-2,3,6-trideoxy-D-glucose; dTDP-4-amino-2,3,4,6-tetradeoxy-D-glucose; dTDP-D-forosamine; dTDP-3-methyl-4-oxo-2,6-dideoxy-D-glucose; dTDP-3-amino-3,6-dideoxy-alpha-D-galactopyranose; dTDP-3-dimethylamino-3,6-dideoxy-alpha-D-galactopyranose; dTDP-3-dehydro-6-deoxy-alpha-D-galactopyranose; dTDP-3-acetamido-3,6-dideoxy-alpha-D-galactopyranose; dTDP-alpha-D-fucofuranose; dTDP-3-O-methyl-4-oxo-2,6-dideoxy-L-mannose; dTDP-3-N,N-dimethylamino-2,3,6-trideoxy-4-keto-D-glucose; dTDP-3-N,N-dimethylamino-4-oxo-2,3,6-trideoxy-L-allose; dTDP-4-hydroxyamino-4,6-dideoxy-alpha-D-glucose; dTDP-4-deoxy-4-thio-alpha-D-digitoxose; dTDP-3-O-methyl-beta-L-rhamnose; dTDP-4-oxo-alpha-D-xylose; dTDP-4-oxo-2-deoxy-alpha-D-pentos-2-ene; dTDP-4-oxo-2-deoxy-beta-L-xylose; dTDP-4-amino-2,4-dideoxy-beta-L-xylose; dTDP-4-methylamino-2,4-dideoxy-beta-L-xylose; dTDP-4-ethylamino-3-O-methyl-2,4-dideoxy-L-threo-pentopyranose; dTDP-3-methyl-4-oxo-alpha-D-ribopyranose; dTDP-madurosamine

## Modules complete in this genome
dTDP-L-Rha biosynthesis, Glc-1P => dTDP-L-Rha (M00793)

## Related pathways
Novobiocin biosynthesis; Amino sugar and nucleotide sugar metabolism; Streptomycin biosynthesis
